Organism: Ovis aries

Receptors in cell-cell communication lists:
1. CNTN1: listed by ConnectomeDB2025; inferred from the human pair; PMID 10103110
2. CNTN2: listed by ConnectomeDB2025; inferred from the human pair; PMID 8663515
3. EGFR: listed by ConnectomeDB2025; inferred from the human pair; PMID 11470832
4. FN1: listed by ConnectomeDB2025; inferred from the human pair; PMID 11731446
5. ITGA2: listed by ConnectomeDB2025; inferred from the human pair; PMID 9219848
6. ITGA7: listed by ConnectomeDB2025; inferred from the human pair; PMID 14715956
7. ITGA8: listed by ConnectomeDB2025; inferred from the human pair; PMID 7559467
8. ITGA9: listed by ConnectomeDB2025; inferred from the human pair; PMID 29259017
9. ITGAV: listed by ConnectomeDB2025; inferred from the human pair; PMID 7693733, 9219848, 9314546
10. ITGB1 (Integrin beta-1): listed by ConnectomeDB2025; inferred from the human pair; PMID 14715956, 29259017, 7693733, 9219848
11. ITGB3: listed by ConnectomeDB2025; inferred from the human pair; PMID 10747940, 7693733, 9314546
12. ITGB6 (Integrin beta-6): listed by ConnectomeDB2025; inferred from the human pair; PMID 23958855
13. PTPRB: listed by ConnectomeDB2025; inferred from the human pair; PMID 11313993
14. PTPRZ1: listed by ConnectomeDB2025; inferred from the human pair; PMID 20689858, 37356715
15. TLR4: listed by ConnectomeDB2025; inferred from the human pair; PMID 29150600

Ligand: TNC